aerobic respiration I (cytochrome c) in Hapterophycus canaliculatus
Subsystem of phaeogem Hapterophycus canaliculatus MALE, a genome-scale metabolic model of Hapterophycus canaliculatus. It holds 4 reactions and 106 genes.

1. 1.10.2.2-RXN
   a ubiquinol [cytosol] + 2 an oxidized c-type cytochrome [extracellular] => 2 H+ [extracellular] + a ubiquinone [cytosol] + 2 a reduced c-type cytochrome [extracellular]
   Genes: (H_canaliculatus_M_contigs28695_1_1) or (H_canaliculatus_M_contigs49283_1_1) or (H_canaliculatus_M_contigs43075_1_1) or (H_canaliculatus_M_contigs62946_1_1) or (H_canaliculatus_M_contigs212_1_1) or (H_canaliculatus_M_contigs21322_1_1) or (H_canaliculatus_M_contigs44648_1_1) or (H_canaliculatus_M_contigs27444_1_1) or (H_canaliculatus_M_contigs28695_1_1 and H_canaliculatus_M_contigs27444_1_1) or (H_canaliculatus_M_contigs44648_1_1 and H_canaliculatus_M_contigs43075_1_1) or (H_canaliculatus_M_contigs30030_2_1) or (H_canaliculatus_M_contigs62069_1_1 and H_canaliculatus_M_contigs39202_2_1) or (H_canaliculatus_M_contigs32303_1_1)

2. CYTOCHROME-C-OXIDASE-RXN
   4 a reduced c-type cytochrome [extracellular] + 8 H+ [cytosol] + dioxygen [cytosol] => 4 H+ [extracellular] + 2 H2O [cytosol] + 4 an oxidized c-type cytochrome [extracellular]
   Genes: (H_canaliculatus_M_contigs3951_2_1) or (H_canaliculatus_M_contigs36738_1_1) or (H_canaliculatus_M_contigs20872_2_1) or (H_canaliculatus_M_contigs2531_1_1) or (H_canaliculatus_M_contigs1559_2_1) or (H_canaliculatus_M_contigs23145_2_1) or (H_canaliculatus_M_contigs11808_3_1) or (H_canaliculatus_M_contigs212_2_1) or (H_canaliculatus_M_contigs20872_2_1 and H_canaliculatus_M_contigs11808_3_1) or (H_canaliculatus_M_contigs23145_2_1 and H_canaliculatus_M_contigs237_7_1) or (H_canaliculatus_M_contigs212_2_1 and H_canaliculatus_M_contigs62476_1_1)

3. NADH dehydrogenase (ubiquinone) (NADH-DEHYDROG-A-RXN)
   NADH [cytosol] + a ubiquinone [cytosol] + 5 H+ [cytosol] <=> 4 H+ [extracellular] + NAD+ [cytosol] + a ubiquinol [cytosol]
   Genes: (H_canaliculatus_M_contigs9856_1_1) or (H_canaliculatus_M_contigs11787_1_1) or (H_canaliculatus_M_contigs32303_2_1) or (H_canaliculatus_M_contigs56758_1_1) or (H_canaliculatus_M_contigs70883_1_1 and H_canaliculatus_M_contigs47956_1_1) or (H_canaliculatus_M_contigs10630_2_1) or (H_canaliculatus_M_contigs43024_2_1) or (H_canaliculatus_M_contigs77287_1_1 and H_canaliculatus_M_contigs5093_1_1) or (H_canaliculatus_M_contigs212_3_1) or (H_canaliculatus_M_contigs26953_1_1) or (H_canaliculatus_M_contigs27526_1_1 and H_canaliculatus_M_contigs18182_2_1 and H_canaliculatus_M_contigs55538_1_1 and H_canaliculatus_M_contigs62047_1_1) or (H_canaliculatus_M_contigs551_4_3) or (H_canaliculatus_M_contigs98_1_1) or (H_canaliculatus_M_contigs7049_1_1) or (H_canaliculatus_M_contigs22091_2_1) or (H_canaliculatus_M_contigs38226_1_3 and H_canaliculatus_M_contigs27211_1_1) or (H_canaliculatus_M_contigs63654_1_1) or (H_canaliculatus_M_contigs15847_2_1) or (H_canaliculatus_M_contigs18432_3_1) or (H_canaliculatus_M_contigs10443_1_1) or (H_canaliculatus_M_contigs3267_1_1) or (H_canaliculatus_M_contigs2519_1_3) or (H_canaliculatus_M_contigs57402_1_1) or (H_canaliculatus_M_contigs17223_1_1) or (H_canaliculatus_M_contigs9769_1_1 and H_canaliculatus_M_contigs35034_1_1) or (H_canaliculatus_M_contigs9948_1_3) or (H_canaliculatus_M_contigs50611_1_1) or (H_canaliculatus_M_contigs13974_2_1) or (H_canaliculatus_M_contigs19507_1_1) or (H_canaliculatus_M_contigs17669_1_1) or (H_canaliculatus_M_contigs61517_1_1 and H_canaliculatus_M_contigs10788_1_1) or (H_canaliculatus_M_contigs3091_2_1) or (H_canaliculatus_M_contigs5093_1_1) or (H_canaliculatus_M_contigs3680_1_1 and H_canaliculatus_M_contigs16527_1_1) or (H_canaliculatus_M_contigs15847_2_1 and H_canaliculatus_M_contigs17223_1_1) or (H_canaliculatus_M_contigs22794_1_1) or (H_canaliculatus_M_contigs11808_2_1) or (H_canaliculatus_M_contigs44576_1_1) or (H_canaliculatus_M_contigs9769_1_1) or (H_canaliculatus_M_contigs7224_1_1) or (H_canaliculatus_M_contigs3100_2_1) or (H_canaliculatus_M_contigs6248_1_1) or (H_canaliculatus_M_contigs32303_2_1 and H_canaliculatus_M_contigs237_2_1) or (H_canaliculatus_M_contigs3680_1_1) or (H_canaliculatus_M_contigs16527_1_1) or (H_canaliculatus_M_contigs56758_1_1 and H_canaliculatus_M_contigs10630_1_1) or (H_canaliculatus_M_contigs13974_2_1 and H_canaliculatus_M_contigs61517_1_1 and H_canaliculatus_M_contigs10788_1_1) or (H_canaliculatus_M_contigs77287_1_1 and H_canaliculatus_M_contigs11787_1_1 and H_canaliculatus_M_contigs5093_1_1) or (H_canaliculatus_M_contigs32919_1_1 and H_canaliculatus_M_contigs44805_1_1 and H_canaliculatus_M_contigs6995_2_1 and H_canaliculatus_M_contigs3091_2_1 and H_canaliculatus_M_contigs51590_1_1) or (H_canaliculatus_M_contigs12460_1_1) or (H_canaliculatus_M_contigs38226_1_3 and H_canaliculatus_M_contigs17669_1_1 and H_canaliculatus_M_contigs27211_1_1) or (H_canaliculatus_M_contigs32713_1_1 and H_canaliculatus_M_contigs23145_1_1) or (H_canaliculatus_M_contigs27462_1_1 and H_canaliculatus_M_contigs6248_1_1) or (H_canaliculatus_M_contigs50611_1_1 and H_canaliculatus_M_contigs12150_3_1) or (H_canaliculatus_M_contigs42686_1_1) or (H_canaliculatus_M_contigs19507_1_1 and H_canaliculatus_M_contigs11669_1_1) or (H_canaliculatus_M_contigs27462_1_1) or (H_canaliculatus_M_contigs63654_1_1 and H_canaliculatus_M_contigs47956_2_1) or (H_canaliculatus_M_contigs1424_3_1) or (H_canaliculatus_M_contigs65839_1_1) or (H_canaliculatus_M_contigs25454_1_1) or (H_canaliculatus_M_contigs18221_1_2) or (H_canaliculatus_M_contigs27211_1_1) or (H_canaliculatus_M_contigs14103_1_2) or (H_canaliculatus_M_contigs2913_3_1) or (H_canaliculatus_M_contigs27526_1_1) or (H_canaliculatus_M_contigs15448_1_1) or (H_canaliculatus_M_contigs11669_1_1) or (H_canaliculatus_M_contigs66778_1_1) or (H_canaliculatus_M_contigs72594_1_1)

4. succinate dehydrogenase (irreversible) (SUCCINATE-DEHYDROGENASE-UBIQUINONE-RXN)
   a ubiquinone + succinate => a ubiquinol + fumarate  (cytosol)
   Genes: (H_canaliculatus_M_contigs4924_1_1) or (H_canaliculatus_M_contigs2056_1_1) or (H_canaliculatus_M_contigs4924_1_1 and H_canaliculatus_M_contigs49291_1_1) or (H_canaliculatus_M_contigs2056_1_1 and H_canaliculatus_M_contigs68533_1_1 and H_canaliculatus_M_contigs63504_1_1 and H_canaliculatus_M_contigs42719_1_1 and H_canaliculatus_M_contigs33794_1_1) or (H_canaliculatus_M_contigs53239_1_1) or (H_canaliculatus_M_contigs33794_1_1) or (H_canaliculatus_M_contigs11116_1_1) or (H_canaliculatus_M_contigs1494_1_1) or (H_canaliculatus_M_contigs32348_1_1 and H_canaliculatus_M_contigs11116_1_1 and H_canaliculatus_M_contigs51718_1_1) or (H_canaliculatus_M_contigs68533_1_1) or (H_canaliculatus_M_contigs49291_1_1) or (H_canaliculatus_M_contigs63504_1_1) or (H_canaliculatus_M_contigs32348_1_1 and H_canaliculatus_M_contigs43380_1_1 and H_canaliculatus_M_contigs51718_1_1 and H_canaliculatus_M_contigs11116_1_1) or (H_canaliculatus_M_contigs43380_1_1) or (H_canaliculatus_M_contigs63504_1_1 and H_canaliculatus_M_contigs42719_1_1)

Genes: H_canaliculatus_M_contigs28695_1_1, H_canaliculatus_M_contigs49283_1_1, H_canaliculatus_M_contigs43075_1_1, H_canaliculatus_M_contigs62946_1_1, H_canaliculatus_M_contigs212_1_1, H_canaliculatus_M_contigs21322_1_1, H_canaliculatus_M_contigs44648_1_1, H_canaliculatus_M_contigs27444_1_1, H_canaliculatus_M_contigs30030_2_1, H_canaliculatus_M_contigs62069_1_1, H_canaliculatus_M_contigs39202_2_1, H_canaliculatus_M_contigs32303_1_1, H_canaliculatus_M_contigs3951_2_1, H_canaliculatus_M_contigs36738_1_1, H_canaliculatus_M_contigs20872_2_1, H_canaliculatus_M_contigs2531_1_1, H_canaliculatus_M_contigs1559_2_1, H_canaliculatus_M_contigs23145_2_1, H_canaliculatus_M_contigs11808_3_1, H_canaliculatus_M_contigs212_2_1, H_canaliculatus_M_contigs237_7_1, H_canaliculatus_M_contigs62476_1_1, H_canaliculatus_M_contigs9856_1_1, H_canaliculatus_M_contigs11787_1_1, H_canaliculatus_M_contigs32303_2_1, H_canaliculatus_M_contigs56758_1_1, H_canaliculatus_M_contigs70883_1_1, H_canaliculatus_M_contigs47956_1_1, H_canaliculatus_M_contigs10630_2_1, H_canaliculatus_M_contigs43024_2_1, H_canaliculatus_M_contigs77287_1_1, H_canaliculatus_M_contigs5093_1_1, H_canaliculatus_M_contigs212_3_1, H_canaliculatus_M_contigs26953_1_1, H_canaliculatus_M_contigs27526_1_1, H_canaliculatus_M_contigs18182_2_1, H_canaliculatus_M_contigs55538_1_1, H_canaliculatus_M_contigs62047_1_1, H_canaliculatus_M_contigs551_4_3, H_canaliculatus_M_contigs98_1_1, H_canaliculatus_M_contigs7049_1_1, H_canaliculatus_M_contigs22091_2_1, H_canaliculatus_M_contigs38226_1_3, H_canaliculatus_M_contigs27211_1_1, H_canaliculatus_M_contigs63654_1_1, H_canaliculatus_M_contigs15847_2_1, H_canaliculatus_M_contigs18432_3_1, H_canaliculatus_M_contigs10443_1_1, H_canaliculatus_M_contigs3267_1_1, H_canaliculatus_M_contigs2519_1_3, H_canaliculatus_M_contigs57402_1_1, H_canaliculatus_M_contigs17223_1_1, H_canaliculatus_M_contigs9769_1_1, H_canaliculatus_M_contigs35034_1_1, H_canaliculatus_M_contigs9948_1_3, H_canaliculatus_M_contigs50611_1_1, H_canaliculatus_M_contigs13974_2_1, H_canaliculatus_M_contigs19507_1_1, H_canaliculatus_M_contigs17669_1_1, H_canaliculatus_M_contigs61517_1_1, H_canaliculatus_M_contigs10788_1_1, H_canaliculatus_M_contigs3091_2_1, H_canaliculatus_M_contigs3680_1_1, H_canaliculatus_M_contigs16527_1_1, H_canaliculatus_M_contigs22794_1_1, H_canaliculatus_M_contigs11808_2_1, H_canaliculatus_M_contigs44576_1_1, H_canaliculatus_M_contigs7224_1_1, H_canaliculatus_M_contigs3100_2_1, H_canaliculatus_M_contigs6248_1_1, H_canaliculatus_M_contigs237_2_1, H_canaliculatus_M_contigs10630_1_1, H_canaliculatus_M_contigs32919_1_1, H_canaliculatus_M_contigs44805_1_1, H_canaliculatus_M_contigs6995_2_1, H_canaliculatus_M_contigs51590_1_1, H_canaliculatus_M_contigs12460_1_1, H_canaliculatus_M_contigs32713_1_1, H_canaliculatus_M_contigs23145_1_1, H_canaliculatus_M_contigs27462_1_1, H_canaliculatus_M_contigs12150_3_1, H_canaliculatus_M_contigs42686_1_1, H_canaliculatus_M_contigs11669_1_1, H_canaliculatus_M_contigs47956_2_1, H_canaliculatus_M_contigs1424_3_1, H_canaliculatus_M_contigs65839_1_1, H_canaliculatus_M_contigs25454_1_1, H_canaliculatus_M_contigs18221_1_2, H_canaliculatus_M_contigs14103_1_2, H_canaliculatus_M_contigs2913_3_1, H_canaliculatus_M_contigs15448_1_1, H_canaliculatus_M_contigs66778_1_1, H_canaliculatus_M_contigs72594_1_1, H_canaliculatus_M_contigs4924_1_1, H_canaliculatus_M_contigs2056_1_1, H_canaliculatus_M_contigs49291_1_1, H_canaliculatus_M_contigs68533_1_1, H_canaliculatus_M_contigs63504_1_1, H_canaliculatus_M_contigs42719_1_1, H_canaliculatus_M_contigs33794_1_1, H_canaliculatus_M_contigs53239_1_1, H_canaliculatus_M_contigs11116_1_1, H_canaliculatus_M_contigs1494_1_1, H_canaliculatus_M_contigs32348_1_1, H_canaliculatus_M_contigs51718_1_1, H_canaliculatus_M_contigs43380_1_1